Organism: Robiginitalea myxolifaciens. Proteins placed by automatic annotation (unreviewed entries).

Member: 6-carboxytetrahydropterin synthase (EC 4.1.2.50). Genes: SAMN04490243_0294 (A0A1I6FP16), SAMN04490243_1239 (A0A1I6G4P6)
  7,8-dihydroneopterin 3'-triphosphate + H2O = 6-carboxy-5,6,7,8-tetrahydropterin + triphosphate + acetaldehyde + 2 H(+) [RHEA:27966]
Member: 7-carboxy-7-deazaguanine synthase (EC 4.3.99.3). Genes: queE (SAMN04490243_2709, A0A1I6HGL3)
  6-carboxy-5,6,7,8-tetrahydropterin + H(+) = 7-carboxy-7-carbaguanine + NH4(+) [RHEA:27974]

Pathway: 7-cyano-7-deazaguanine biosynthesis (purine metabolism) in Robiginitalea myxolifaciens.
